# Oxidative phosphorylation - Photobacterium sp. CCB-ST2H9
KEGG pathway phot00190
Organism: Photobacterium sp. CCB-ST2H9 (Prokaryotes > Bacteria > other Gammaproteobacteria > Photobacterium)
Projected from a reference pathway through KEGG orthologs, so not all of it need apply to this organism.
Only part of this genome's gene assignments is listed here.
Class: Metabolism > Energy metabolism

Reactions:
* Succinate + Quinone => Fumarate + Hydroquinone. Quinone + Succinate <=> Hydroquinone + Fumarate (R02164, EC 1.3.5.1). Catalysed by succinate dehydrogenase flavoprotein subunit: sdhA (L4174_005310); succinate dehydrogenase cytochrome b subunit: sdhC (L4174_005300); succinate dehydrogenase membrane anchor subunit: sdhD (L4174_005305); succinate dehydrogenase flavoprotein subunit: frdA (L4174_014245); succinate dehydrogenase subunit C: frdC (L4174_014255); succinate dehydrogenase subunit D: frdD (L4174_014260).

Other genes on the map:
* ccoN (L4174_008320): cytochrome c oxidase cbb3-type subunit I [K00404; EC 7.1.1.9]
* ccoO (L4174_008325): cytochrome c oxidase cbb3-type subunit II [K00405]
* ccoP (L4174_008335): cytochrome c oxidase cbb3-type subunit III [K00406]
* petA (L4174_001925): ubiquinol-cytochrome c reductase iron-sulfur subunit [K00411; EC 7.1.1.8]
* cydX (L4174_010850): cytochrome bd-I ubiquinol oxidase subunit X [K00424; EC 7.1.1.7]
* cydB (L4174_005990): cytochrome bd ubiquinol oxidase subunit II [K00426; EC 7.1.1.7]
* cydB (L4174_006015): cytochrome bd ubiquinol oxidase subunit II [K00426; EC 7.1.1.7]
* cydB (L4174_010855): cytochrome bd ubiquinol oxidase subunit II [K00426; EC 7.1.1.7]
* ppk1 (L4174_012670): polyphosphate kinase [K00937; EC 2.7.4.1]
* ppa (L4174_014405): inorganic pyrophosphatase [K01507; EC 3.6.1.1]
* atpB (L4174_016440): F-type H+-transporting ATPase subunit a [K02108]
* atpF (L4174_016430): F-type H+-transporting ATPase subunit b [K02109]
* atpE (L4174_016435): F-type H+-transporting ATPase subunit c [K02110]
* atpA (L4174_016420): F-type H+/Na+-transporting ATPase subunit alpha [K02111; EC 7.1.2.2, 7.2.2.1]
* atpD (L4174_016410): F-type H+/Na+-transporting ATPase subunit beta [K02112; EC 7.1.2.2, 7.2.2.1]
* atpH (L4174_016425): F-type H+-transporting ATPase subunit delta [K02113]
* atpG (L4174_016415): F-type H+-transporting ATPase subunit gamma [K02115]
* cyoE (L4174_000700): heme o synthase [K02257; EC 2.5.1.141]
* cyoE (L4174_006895): heme o synthase [K02257; EC 2.5.1.141]
* ctaD (L4174_000665): cytochrome c oxidase subunit I [K02274; EC 7.1.1.9]
* ctaD (L4174_016700): cytochrome c oxidase subunit I [K02274; EC 7.1.1.9]
* L4174_016685: cytochrome c oxidase subunit IV [K02277; EC 7.1.1.9]
* cyoA (L4174_006875): cytochrome o ubiquinol oxidase subunit II [K02297; EC 7.1.1.3]
* cyoB (L4174_006880): cytochrome o ubiquinol oxidase subunit I [K02298; EC 7.1.1.3]
* cyoC (L4174_006885): cytochrome o ubiquinol oxidase subunit III [K02299]
* cyoD (L4174_006890): cytochrome o ubiquinol oxidase subunit IV [K02300]
* ppk2 (L4174_012640): polyphosphate kinase [K22468; EC 2.7.4.34]

Modules complete in this genome:
* Cytochrome c oxidase, cbb3-type (M00156)
* Succinate dehydrogenase, prokaryotes (M00149)
* Cytochrome bc1 complex respiratory unit (M00151)
* Cytochrome c oxidase, prokaryotes (M00155)
* Cytochrome o ubiquinol oxidase (M00417)
* F-type ATPase, prokaryotes and chloroplasts (M00157)
